Pathway: Efferocytosis - Cucurbita moschata (crookneck pumpkin)
KEGG pathway cmos04148
Organism: Cucurbita moschata (crookneck pumpkin) (Eukaryotes > Plants > Eudicots > Cucumber family)
Projected from a reference pathway through KEGG orthologs, so not all of it need apply to this organism.
Class: Cellular Processes > Transport and catabolism

Interactions and regulation (reference wiring, genes placed by orthology):
- Key: -> activation, -| inhibition, => induced expression, =| repressed expression, --- binding, -+- dissociation, ..> indirect effect, -/- lost interaction, ... state change.
- 111443886 [MAP2K1]/111450244 [MAP2K1] phosphorylates 111452296 [ERK]/111464829 [ERK]
- 111452296 [ERK]/111464829 [ERK] => 111454150 [ATP2A] (indirect effect)
- 111434185 [RAB5A] group (111434185 [RAB5A], 111445072 [RAB5A], 111445632 [RAB5A], 111457198 [RAB5A], 111457920 [RAB5A]) --- 111434183 [VPS3] group (111434183 [VPS3], 111431840 [VPS8], 111451361 [VPS11], 111445955 [VPS16], 111454916 [VPS18], 111449553 [VPS33A])
- S-Adenosyl-L-methionine -> 111444380 [DNMT3]/111450395 [DNMT3]
- 111444380 [DNMT3]/111450395 [DNMT3] -| 111437111 [DUSP2S]/111455422 [DUSP2S] (indirect effect)
- 111437111 [DUSP2S]/111455422 [DUSP2S] -| 111452296 [ERK]/111464829 [ERK]
- 111434880 [PQLC2]/111449794 [PQLC2] ... L-Arginine
- 111451361 [VPS11] group (111451361 [VPS11], 111445955 [VPS16], 111454916 [VPS18], 111449553 [VPS33A], 111444390 [VPS41]) --- 111434893 [RAB7A] group (111434893 [RAB7A], 111436729 [RAB7A], 111437519 [RAB7A], 111438399 [RAB7A], 111455038 [RAB7A], 111455864 [RAB7A], 111464163 [RAB7A])

Genes:
- 111444974: ubiquinol-cytochrome c reductase iron-sulfur subunit [K00411; EC 7.1.1.8]
- 111444975: ubiquinol-cytochrome c reductase iron-sulfur subunit [K00411; EC 7.1.1.8]
- 111463881: ubiquinol-cytochrome c reductase iron-sulfur subunit [K00411; EC 7.1.1.8]
- 111451255: triacylglycerol lipase 2-like [K01052; EC 3.1.1.13]
- 111455376: triacylglycerol lipase 1 isoform X1 [K01052; EC 3.1.1.13]
- 111460298: arginase [K01476; EC 3.5.3.1]
- 111464541: arginase [K01476; EC 3.5.3.1]
- 111454396: ornithine decarboxylase [K01581; EC 4.1.1.17]
- 111454516: ornithine decarboxylase [K01581; EC 4.1.1.17]
- 111443886: mitogen-activated protein kinase kinase 6-like isoform X1 [K04368; EC 2.7.12.2]
- 111450244: mitogen-activated protein kinase kinase 6-like [K04368; EC 2.7.12.2]
- 111452296: mitogen-activated protein kinase homolog NTF6-like [K04371; EC 2.7.11.24]
- 111464829: mitogen-activated protein kinase homolog NTF6 [K04371; EC 2.7.11.24]
- 111429861: rac-like GTP-binding protein ARAC8 [K04392]
- 111430960: rac-like GTP-binding protein ARAC1 [K04392]
- 111431794: rac-like GTP-binding protein 5 [K04392]
- 111433128: rac-like GTP-binding protein RAC13 [K04392]
- 111433930: rac-like GTP-binding protein RAC13 [K04392]
- 111435055: rac-like GTP-binding protein ARAC8 [K04392]
- 111441118: rac-like GTP-binding protein ARAC7 [K04392]
- 111444141: rac-like GTP-binding protein ARAC7 [K04392]
- 111445756: rac-like GTP-binding protein ARAC1 [K04392]
- 111449120: rac-like GTP-binding protein RAC2 [K04392]
- 111450752: rac-like GTP-binding protein ARAC7 isoform X1 [K04392]
- 111451119: rac-like GTP-binding protein RAC2 [K04392]
- 111451274: rac-like GTP-binding protein RAC1 [K04392]
- 111454197: rac-like GTP-binding protein 5 [K04392]
- 111462525: rac-like GTP-binding protein RHO1 [K04392]
- 111437111: protein-tyrosine-phosphatase IBR5-like [K04459; EC 3.1.3.16, 3.1.3.48]
- 111455422: protein-tyrosine-phosphatase IBR5-like [K04459; EC 3.1.3.16, 3.1.3.48]
- 111453022: sphingosine kinase [K04718; EC 2.7.1.91]
- 111454150: P-type Ca2+ transporter type 2A [K05853; EC 7.2.2.10]
- 111434185: ras-related protein RABF2b-like [K07887]
- 111445072: ras-related protein RABF1-like [K07887]
- 111445632: ras-related protein RABF1-like [K07887]
- 111457198: ras-related protein RABF2b [K07887]
- 111457920: ras-related protein RABF1-like [K07887]
- 111434893: ras-related protein RABG3a-like [K07897; EC 3.6.5.2]
- 111436729: ras-related protein Rab7-like [K07897; EC 3.6.5.2]
- 111437519: ras-related protein RABG3f [K07897; EC 3.6.5.2]
- 111438399: ras-related protein Rab7 isoform X1 [K07897; EC 3.6.5.2]
- 111455038: ras-related protein Rab7 [K07897; EC 3.6.5.2]
- 111455864: ras-related protein RABG3d-like [K07897; EC 3.6.5.2]
- 111464163: ras-related protein Rab7 [K07897; EC 3.6.5.2]
- 111444222: calreticulin [K08057]
- 111450475: calreticulin-like [K08057]
- 111457926: calreticulin-3 [K08057]
- 111444380: uncharacterized protein LOC111444380 [K17398; EC 2.1.1.37]
- 111450395: uncharacterized protein LOC111450395 [K17398; EC 2.1.1.37]
- 111434183: vacuolar protein sorting-associated protein 3 [K20177]
- 111431840: vacuolar protein sorting-associated protein 8 [K20178]
- 111451361: vacuolar protein sorting-associated protein 11 [K20179]
- 111445955: vacuolar protein sorting-associated protein 16 [K20180]
- 111454916: vacuolar protein sorting-associated protein 18 [K20181]
- 111449553: vacuolar protein sorting-associated protein 33A [K20182]
- 111444390: vacuolar protein sorting-associated protein 41 homolog [K20184]
- 111434880: probable vacuolar amino acid transporter YPQ3 [K23678]
- 111449794: uncharacterized protein LOC111449794 [K23678]
